spermatogenic failure 66
Mus musculus, Rat Genome Database disease ontology annotations

A spermatogenic failure characterized by total globozoospermia that has material basis in homozygous mutation in the ZPBP gene on chromosome 7p12.2.

Identifier: DOID:0070565
Synonyms: SPGF66; ZPBP-RELATED CONDITION
Parent terms: is a autosomal recessive disease; is a male infertility due to globozoospermia
Evidence codes: ISO sequence orthology

Genes annotated directly (1):
- Zpbp (zona pellucida binding protein): ISO from OMIM; ISO from ClinVar PMID:25741868
